L-tryptophan degradation via kynurenine pathway in Cryobacterium luteum

Class: Amino-acid degradation. Proteins placed by automatic annotation (unreviewed entries).

Sub-pathway: L-kynurenine from L-tryptophan
Step 1 of 2: tryptophan 2,3-dioxygenase (EC 1.13.11.11). Genes: kynA (E3O10_14095, A0A1H8H8G4)
  L-tryptophan + O2 = N-formyl-L-kynurenine [RHEA:24536]
